One subsystem of EMBL GEMs Streptomyces wuyuanensis CGMCC 4 7042, a genome-scale metabolic model of Streptomyces wuyuanensis CGMCC 4 7042: 3 reactions and 7 genes.
The model file names no subsystems; reactions are grouped by the subsystem or pathway that their identifiers have in BiGG, VMH, KEGG or MetaCyc, so a group may be only a fragment of its pathway.

1. D Fructose 1 phosphate D glyceraldehyde 3 phosphate lyase, EC 4.1.2.13
   D-Fructose 1-phosphate ⇌ Dihydroxyacetone phosphate + D-Glyceraldehyde  (cytosol)
   Genes: BLT82_RS06350

2. Mannose 1 phosphate guanylyltransferase, EC 2.7.7.13
   GTP + H+ + D-Mannose 1-phosphate → GDP-D-mannose + Diphosphate  (cytosol)
   Genes: BLT82_RS06745 or BLT82_RS13355 or manB or BLT82_RS22905 or BLT82_RS31595

3. D sorbitol dehydrogenase  D fructose producing, EC 1.1.1.15
   NAD+ + D-Sorbitol → D-Fructose + H+ + NADH  (cytosol)
   Genes: BLT82_RS34155

Subsystem: Fructose and mannose metabolism